Pathway: Monobactam biosynthesis - Podospora pseudocomata
KEGG pathway ppsd00261
Organism: Podospora pseudocomata (Eukaryotes > Fungi > Ascomycetes > Sordariomycetes)
The steps and any description are KEGG's general ones. This genome's genes are matched to them by orthology.
Class: Metabolism > Biosynthesis of other secondary metabolites

Monobactams are beta-lactam antibiotics containing a monocyclic beta-lactam nucleus, which is structurally different from penicillin and cephalosporin core structures with another fused ring. This diagram shows biosynthesis of nocardicin A, a naturally occurring monobactam, via the pentapeptide formed by condensation of L-4-hydroxyphenylglycine (L-pHPG), L-arginine and L-serine. Other naturally occurring monobactams are also shown but the biosynthetic pathway is not yet fully characterized. Sulfazecin and other 3-aminomonobactamic acid derivatives are derived from serine or threonine, and tabtoxinine-beta-lactam is a phytotoxin. Aztreonam, a synthetic monobactam originally isolated as SQ 26,180 from Chromobacterium violaceum, is the first clinically used monobactam.

Reactions:
L-Aspartate => 4-Phospho-L-aspartate. ATP + L-Aspartate <=> ADP + 4-Phospho-L-aspartate (R00480, EC 2.7.2.4). Catalysed by aspartate kinase: QC762_209650 (87907774).
Sulfate => Adenylyl sulfate. ATP + Sulfate <=> Diphosphate + Adenylyl sulfate (R00529, EC 2.7.7.4). Catalysed by sulfate adenylyltransferase: MET3 (87906369).

Other genes on the map:
HOM2 (87905827): aspartate-semialdehyde dehydrogenase [K00133; EC 1.2.1.11]

Compounds on the reference map, across all species:
S-Adenosyl-L-methionine; Pyruvate; L-Aspartate; Sulfate; L-Arginine; L-Serine; L-Tyrosine; L-Threonine; Adenylyl sulfate; L-Aspartate 4-semialdehyde; Isonocardicin A; 3-(4-Hydroxyphenyl)pyruvate; Nocardicin E; Nocardicin A; 4-Phospho-L-aspartate; (S)-4-Hydroxymandelate; 4-Hydroxyphenylglyoxylate; 2,3,4,5-Tetrahydrodipicolinate; N-Acetyl-L-2-amino-6-oxopimelate; L-4-Hydroxyphenylglycine; SQ 26180; Nocardicin C; Isonocardicin C; Nocardicin G; (2S,4S)-4-Hydroxy-2,3,4,5-tetrahydrodipicolinate; C20911; C20912; C20913; C20914; C20915; C20916; Tabtoxin; Tabtoxinine-beta-lactam; Isotabtoxin; Tabtoxinine-delta-lactam; N1-Acetyl-tabtoxinine-beta-lactam; Sulfazecin; MM 42842; 3alpha-Hydroxy-3-aminoacylmonobactamic acid

Related pathways:
Alanine, aspartate and glutamate metabolism; Glycine, serine and threonine metabolism; Lysine biosynthesis; Phenylalanine, tyrosine and tryptophan biosynthesis
